LINC00470
Organism: Homo sapiens
Evidence: text mining, prediction, high-throughput screens or automatic expansion of pathway diagrams; not curated as such by hand
Identifier: Q9BZP3
Protein name: Putative uncharacterized protein encoded by LINC00470

Text-mined or predicted regulation:
Transcription factors without a cited paper, each regulates transcription of LINC00470: BMAL1 [ReMap, DoRothEA confidence D]; CEBPA, CTCF, EGR1, FOS, FOXA1, GATA3, RUNX1, SOX2, STAT1, TAL1, TFAP2C [PAZAR, DoRothEA confidence D]